# Protein export - Curtobacterium sp. BH-2-1-1
KEGG pathway cub03060
Organism: Curtobacterium sp. BH-2-1-1 (Prokaryotes > Bacteria > Actinomycetota > Curtobacterium)
The steps and any description are KEGG's general ones. This genome's genes are matched to them by orthology.
Class: Genetic Information Processing > Folding, sorting and degradation

Genes:
  BJK06_09495: preprotein translocase subunit SecY [K03076]
  BJK06_13840: preprotein translocase subunit SecE [K03073]
  BJK06_00050: preprotein translocase subunit SecG [K03075]
  BJK06_17580: protein-export membrane protein SecD [K03072]
  BJK06_17585: protein-export membrane protein SecF [K03074]
  BJK06_17575: hypothetical protein [K03210]
  BJK06_08120: membrane protein insertase YidC [K03217]
  BJK06_17495: hypothetical protein [K03217]
  BJK06_14705: preprotein translocase subunit SecA [K03070; EC 7.4.2.8]
  BJK06_01425: signal recognition particle protein [K03106; EC 3.6.5.4]
  ffs (BJK06_14035): signal recognition particle sRNA small type [K01983]
  BJK06_01450: signal recognition particle-docking protein FtsY [K03110]
  BJK06_05720: hypothetical protein [K03116]
  BJK06_11340: hypothetical protein [K03116]
  BJK06_03355: Sec-independent protein translocase TatB [K03117]
  BJK06_11345: hypothetical protein [K03117]
  BJK06_17780: twin arginine-targeting protein translocase TatC [K03118]
  BJK06_01355: signal peptidase I [K03100; EC 3.4.21.89]
  BJK06_05310: signal peptidase I [K03100; EC 3.4.21.89]
  BJK06_15620: signal peptidase II [K03101; EC 3.4.23.36]
  BJK06_07020: hypothetical protein [K13280; EC 3.4.21.89]
  BJK06_12815: signal peptidase I [K13280; EC 3.4.21.89]
